AGORA2 Oceanobacillus massiliensis str N diop: Inositol phosphate metabolism
Organism: Oceanobacillus massiliensis str N diop
4 reactions and 2 genes.
Reactions are grouped by the subsystem they have in other AGORA2 strains.

reaction | equation | compartment | EC | gene rule | PMID
Myo-Inositol 1-Phosphatase | H2O + 1D-myo-inositol 1-phosphate(2-) => myo-inositol + phosphate | cytoplasm | 3.1.3.25 | OMHG_RS07005 | -
inositol 2 dehydrogenase | myo-inositol + NAD+ => 2-Inosose + H+ + NADH | cytoplasm | 1.1.1.18 | OMHG_RS01640 | -
Myo-Inositol 3-Phosphatase | H2O + 1D-myo-inositol 3-phosphate(2-) => myo-inositol + phosphate | cytoplasm | 3.1.3.25 | OMHG_RS07005 | -
Myo-Inositol 4-Phosphatase | H2O + 1D-myo-inositol 4-phosphate(2-) => myo-inositol + phosphate | cytoplasm | 3.1.3.25 | OMHG_RS07005 | -